# Valine, leucine and isoleucine biosynthesis - Glaesserella parasuis SH0165
KEGG pathway hap00290
Organism: Glaesserella parasuis SH0165 (Prokaryotes > Bacteria > other Gammaproteobacteria > Glaesserella)
The steps and any description are KEGG's general ones. This genome's genes are matched to them by orthology.
Class: Metabolism > Amino acid metabolism

## Valine/isoleucine biosynthesis, pyruvate => valine / 2-oxobutanoate => isoleucine (module M00019, complete in this genome)
(1) Pyruvate => (S)-2-Acetolactate. (S)-2-Acetolactate + CO2 <=> 2 Pyruvate (R00226, EC 2.2.1.6). Catalysed by acetolactate synthase I/II/III large subunit: ilvI (HAPS_0029), ilvG (HAPS_0144); acetolactate synthase I/III small subunit: ilvH (HAPS_0028); acetolactate synthase II small subunit: ilvM (HAPS_0145).
(2) (S)-2-Acetolactate <=> 3-Hydroxy-3-methyl-2-oxobutanoic acid (R05071, EC 1.1.1.86). Catalysed by ketol-acid reductoisomerase: ilvC (HAPS_1327).
(3) 3-Hydroxy-3-methyl-2-oxobutanoic acid <=> (R)-2,3-Dihydroxy-3-methylbutanoate. (R)-2,3-Dihydroxy-3-methylbutanoate + NADP+ <=> 3-Hydroxy-3-methyl-2-oxobutanoic acid + NADPH + H+ (R04440, EC 1.1.1.86). Catalysed by ketol-acid reductoisomerase: ilvC.
* Alternative to steps 2-3: (S)-2-Acetolactate => (R)-2,3-Dihydroxy-3-methylbutanoate. (R)-2,3-Dihydroxy-3-methylbutanoate + NADP+ <=> (S)-2-Acetolactate + NADPH + H+ (R04439, EC 1.1.1.86). Catalysed by ketol-acid reductoisomerase: ilvC.
(4) (R)-2,3-Dihydroxy-3-methylbutanoate => 3-Methyl-2-oxobutanoic acid. (R)-2,3-Dihydroxy-3-methylbutanoate <=> 3-Methyl-2-oxobutanoic acid + H2O (R04441, EC 4.2.1.9). Catalysed by dihydroxy-acid dehydratase: ilvD (HAPS_0768).
(5) 3-Methyl-2-oxobutanoic acid => L-Valine. L-Valine + 2-Oxoglutarate <=> 3-Methyl-2-oxobutanoic acid + L-Glutamate (R01214, EC 2.6.1.42). Catalysed by branched-chain amino acid aminotransferase: ilvE (HAPS_2111).
(6) New starting compound: 2-Oxobutanoate => (S)-2-Aceto-2-hydroxybutanoate. Pyruvate + 2-Oxobutanoate <=> (S)-2-Aceto-2-hydroxybutanoate + CO2 (R08648, EC 2.2.1.6). Catalysed by acetolactate synthase I/II/III large subunit: ilvI, ilvG; acetolactate synthase I/III small subunit: ilvH; acetolactate synthase II small subunit: ilvM.
(7) (S)-2-Aceto-2-hydroxybutanoate <=> (R)-3-Hydroxy-3-methyl-2-oxopentanoate (R05069, EC 1.1.1.86). Catalysed by ketol-acid reductoisomerase: ilvC.
(8) (R)-3-Hydroxy-3-methyl-2-oxopentanoate <=> (R)-2,3-Dihydroxy-3-methylpentanoate. (R)-2,3-Dihydroxy-3-methylpentanoate + NADP+ <=> (R)-3-Hydroxy-3-methyl-2-oxopentanoate + NADPH + H+ (R05068, EC 1.1.1.86). Catalysed by ketol-acid reductoisomerase: ilvC.
(9) (R)-2,3-Dihydroxy-3-methylpentanoate => (S)-3-Methyl-2-oxopentanoic acid. (R)-2,3-Dihydroxy-3-methylpentanoate <=> (S)-3-Methyl-2-oxopentanoic acid + H2O (R05070, EC 4.2.1.9). Catalysed by dihydroxy-acid dehydratase: ilvD.
(10) (S)-3-Methyl-2-oxopentanoic acid => L-Isoleucine. L-Isoleucine + 2-Oxoglutarate <=> (S)-3-Methyl-2-oxopentanoic acid + L-Glutamate (R02199, EC 2.6.1.42). Catalysed by branched-chain amino acid aminotransferase: ilvE.

## Leucine biosynthesis, 2-oxoisovalerate => 2-oxoisocaproate (module M00432, complete in this genome)
(1) 3-Methyl-2-oxobutanoic acid + Acetyl-CoA => alpha-Isopropylmalate. alpha-Isopropylmalate + CoA <=> Acetyl-CoA + 3-Methyl-2-oxobutanoic acid + H2O (R01213, EC 2.3.3.13). Catalysed by 2-isopropylmalate synthase: leuA (HAPS_1927).
(2) alpha-Isopropylmalate <=> (2R,3S)-3-Isopropylmalate. alpha-Isopropylmalate <=> 2-Isopropylmaleate + H2O (R03968, EC 4.2.1.33). Catalysed by 3-isopropylmalate/(R)-2-methylmalate dehydratase large subunit: leuC (HAPS_0336); 3-isopropylmalate/(R)-2-methylmalate dehydratase small subunit: leuD (HAPS_0335). Then: (2R,3S)-3-Isopropylmalate <=> 2-Isopropylmaleate + H2O (R04001, EC 4.2.1.33). Catalysed by 3-isopropylmalate/(R)-2-methylmalate dehydratase large subunit: leuC; 3-isopropylmalate/(R)-2-methylmalate dehydratase small subunit: leuD.
(3) (2R,3S)-3-Isopropylmalate => 4-Methyl-2-oxopentanoate. (2R,3S)-3-Isopropylmalate + NAD+ <=> (2S)-2-Isopropyl-3-oxosuccinate + NADH + H+ (R04426, EC 1.1.1.85). Catalysed by 3-isopropylmalate dehydrogenase: leuB (HAPS_0030). Then: 4-Methyl-2-oxopentanoate + CO2 <=> (2S)-2-Isopropyl-3-oxosuccinate (R01652). Non-enzymatic.

## Isoleucine biosynthesis, pyruvate => 2-oxobutanoate (module M00535, partly present)
(1) Pyruvate => (R)-2-Methylmalate. Reaction R07399. No gene is listed for this step.
(2) (R)-2-Methylmalate => 2-Methylmaleate. (R)-2-Methylmalate <=> 2-Methylmaleate + H2O (R03896, EC 4.2.1.35). Catalysed by 3-isopropylmalate/(R)-2-methylmalate dehydratase large subunit: leuC; 3-isopropylmalate/(R)-2-methylmalate dehydratase small subunit: leuD.
(3) 2-Methylmaleate => D-erythro-3-Methylmalate. 2-Methylmaleate + H2O <=> D-erythro-3-Methylmalate (R03898, EC 4.2.1.35). Catalysed by 3-isopropylmalate/(R)-2-methylmalate dehydratase large subunit: leuC; 3-isopropylmalate/(R)-2-methylmalate dehydratase small subunit: leuD.
(4) D-erythro-3-Methylmalate => 2-Oxobutanoate. 2-Oxobutanoate + CO2 + NADH + H+ <=> D-erythro-3-Methylmalate + NAD+ (R00994, EC 1.1.1.85). Catalysed by 3-isopropylmalate dehydrogenase: leuB.

## Further reactions
* L-Threonine => 2-Oxobutanoate. L-Threonine <=> 2-Oxobutanoate + Ammonia (R00996, EC 4.3.1.19). Catalysed by threonine dehydratase: ilvA (HAPS_1046).
* 3-Methyl-2-oxobutanoic acid <=> L-Valine. L-Valine + Pyruvate <=> 3-Methyl-2-oxobutanoic acid + L-Alanine (R01215, EC 2.6.1.66). Catalysed by alanine-synthesizing transaminase: alaT (HAPS_1258).
* L-Leucine <=> 4-Methyl-2-oxopentanoate. L-Leucine + 2-Oxoglutarate <=> 4-Methyl-2-oxopentanoate + L-Glutamate (R01090, EC 2.6.1.42). Catalysed by branched-chain amino acid aminotransferase: ilvE.

## Modules complete in this genome
* Valine/isoleucine biosynthesis, pyruvate => valine / 2-oxobutanoate => isoleucine (M00019)
* Isoleucine biosynthesis, threonine => 2-oxobutanoate => isoleucine (M00570)
* Leucine biosynthesis, 2-oxoisovalerate => 2-oxoisocaproate (M00432)
